# Cell adhesion molecules - Emys orbicularis (European pond turtle)
KEGG pathway eob04514
Organism: Emys orbicularis (European pond turtle) (Eukaryotes > Animals > Reptiles > Testudines)
Projected from a reference pathway through KEGG orthologs, so not all of it need apply to this organism.
Only part of this genome's gene assignments is listed here.
Class: Environmental Information Processing > Signaling molecules and interaction

[Interactions and regulation (reference wiring, genes placed by orthology)]
- CLDN12/135890841 [CLDN] binds CLDN12/135890841 [CLDN].
- 135894209 [OCLN] binds 135894209 [OCLN].
- JAM3 binds JAM3.
- JAM3 binds ITGB2.
- NCAM2/NCAM1 binds NCAM2/NCAM1.
- NEGR1 binds NEGR1.
- NFASC binds the complex of CNTNAP1 + CNTN1.
- CD99L2/135875845 [CD99] binds CD99L2/135875845 [CD99].
- LRRC4C activates NTNG1.
- LRRC4B activates PTPRF.
- MPZ binds MPZ.
- JAM3 binds ITGB2.
- CNTN1 activates NRCAM.
- NCAM2/NCAM1 activates NCAM2/NCAM1.
- PTPRM binds PTPRM.
- NFASC binds the complex of CNTNAP1 + CNTN1.
- CDH4 activates CDH4.

[Genes]
- PTPRM (135874642): receptor-type tyrosine-protein phosphatase mu [K05693; EC 3.1.3.48]
- PTPRF (135882347): receptor-type tyrosine-protein phosphatase F [K05695; EC 3.1.3.48]
- ITGB1 (135874912): integrin beta 1 [K05719]
- CLDN12 (135875001): claudin-12 [K06087]
- 135890841: claudin-4-like [K06087]
- 135894209: occludin [K06088]
- ITGB2 (135885305): integrin beta 2 [K06464]
- ITGA4 (135885447): integrin alpha 4 [K06483]
- ITGA6 (135885244): integrin alpha 6 [K06485]
- ITGAV (135885307): integrin alpha V [K06487]
- NCAM2 (135876298): neural cell adhesion molecule [K06491]
- NCAM1 (135889228): neural cell adhesion molecule [K06491]
- 135875845: CD99 antigen [K06520]
- CD99L2 (135883676): CD99 antigen [K06520]
- CTLA4 (135885887): cytotoxic T-lymphocyte-associated protein 4 [K06538]
- ITGA8 (135874110): integrin alpha 8 [K06584]
- ITGA9 (135874325): integrin alpha 9 [K06585]
- ITGB8 (135874628): integrin beta 8 [K06591]
- NRCAM (135884985): neuronal cell adhesion molecule [K06756]
- NFASC (135878030): neurofascin [K06757]
- CNTN1 (135875124): contactin 1 [K06759]
- NEO1 (135884363): neogenin [K06766]
- MPZ (135892639): myelin protein zero [K06770]
- NEGR1 (135882300): neuronal growth regulator 1 [K06775]
- JAM3 (135889218): junctional adhesion molecule 3 [K06785]
- IGSF11 (135894788): immunoglobulin superfamily, member 11 [K06791]
- CDH4 (135886569): cadherin 4, type 1, R-cadherin [K06797]
- GLG1 (135888713): Golgi apparatus protein 1 [K06816]
- NLGN4X (135879447): neuroligin [K07378]
- NLGN3 (135883400): neuroligin [K07378]
- NLGN1 (135883405): neuroligin [K07378]
- CNTNAP1 (135894457): contactin associated protein 1 [K07379]
- NTNG1 (135882681): netrin-G1 [K07522]
- LRRC4C (135878478): netrin-G1 ligand [K07523]
- NTNG2 (135891319): netrin-G2 [K16359]
- LRRC4B (135894972): netrin-G3 ligand [K16360]
- SLITRK1 (135893165): SLIT and NTRK-like protein 1 [K25832]
- SLITRK2 (135883737): SLIT and NTRK-like protein 2 [K25833]
- SLITRK3 (135883801): SLIT and NTRK-like protein 3 [K25834]
- SLITRK6 (135893999): SLIT and NTRK-like protein 6 [K25837]
